Arsenic uptake and detoxification

Organism: Lactuca sativa
Source: Plant Reactome R-LSA-9618218; GO: arsenate ion transmembrane transport (GO:1901684)

Inferred computationally, by protein orthology, from the curated rice pathway; names of forms and residue numbers follow that pathway's proteins.

Part of: Response to heavy metals

Steps (the source gives no order):

1. Arsenite import by aquaporins
Inputs: arsenite(3-) [extracellular region]
Outputs: arsenite(3-) [cytosol]
Enzyme or catalyst: Aquaporins [plasma membrane], arsenite transmembrane transporter activity
Where:
  Aquaporins = any of Homologues of NIP1;1, Homologues of Lsi1, Homologues of NIP3;1, Homologues of PIP2;4, Homologues of PIP2;7
  Homologues of NIP1;1 = any of gene-LSAT_6X79881, gene-LSAT_1X112160, gene-LSAT_7X25241
  Homologues of Lsi1 = any of gene-LSAT_3X99980, gene-LSAT_3X101560, gene-LSAT_9X117900
  Homologues of NIP3;1 = any of gene-LSAT_3X13220, gene-LSAT_3X13280
  Homologues of PIP2;4 = any of gene-LSAT_2X108980, gene-LSAT_2X109001, gene-LSAT_1X64300, gene-LSAT_2X98541, gene-LSAT_2X108920
  Homologues of PIP2;7 = any of gene-LSAT_8X123201, gene-LSAT_3X47760

2. Arsenite import by NRAMP1
Inputs: arsenite(3-) [extracellular region]
Outputs: arsenite(3-) [cytosol]
Enzyme or catalyst: Homologues of NRAMP1 [plasma membrane], arsenite transmembrane transporter activity
Where:
  Homologues of NRAMP1 = any of gene-LSAT_6X97121, gene-LSAT_6X97101, gene-LSAT_6X97580

3. Conversion of As(V) to As(III)
Inputs: arsenate + GSH
Outputs: GSSG + arsenite(3-)
Compartment: cytosol
Enzyme or catalyst: Homologues of HAC1;1, arsenate reductase (glutaredoxin) activity (EC 1.20.4.1)
Where:
  arsenate = arsenic acid
  GSH = glutathionate(1-)
  GSSG = glutathione disulfide(2-)
  Homologues of HAC1;1 = any of gene-LSAT_2X76100, gene-LSAT_2X76060

4. DMAA import
Inputs: DMAA [extracellular region]
Outputs: DMAA [cytosol]
Enzyme or catalyst: Homologues of Lsi1 [plasma membrane], obsolete inorganic molecular entity transmembrane transporter activity
Where:
  DMAA = dimethylarsinic acid

5. MMAA import
Inputs: MMAA [extracellular region]
Outputs: MMAA [cytosol]
Where:
  MMAA = methylarsonic acid

6. Sequesteration of As(III)
Inputs: As(III)-PC [cytosol]
Outputs: As(III)-PC [plant-type vacuole]
Enzyme or catalyst: Homologues of ABCC1 [plant-type vacuole membrane], ATPase-coupled arsenite transmembrane transporter activity (EC 7.3.2.7)
Where:
  As(III)-PC = complex of GSH, arsenite(3-)
  Homologues of ABCC1 = any of gene-LSAT_1X110140, gene-LSAT_7X31941

Members (22): gene-LSAT_1X110140, gene-LSAT_1X112160, gene-LSAT_1X64300, gene-LSAT_2X108920, gene-LSAT_2X108980, gene-LSAT_2X109001, gene-LSAT_2X76060, gene-LSAT_2X76100, gene-LSAT_2X98541, gene-LSAT_3X101560, gene-LSAT_3X13220, gene-LSAT_3X13280, gene-LSAT_3X47760, gene-LSAT_3X99980, gene-LSAT_6X79881, gene-LSAT_6X97101, gene-LSAT_6X97121, gene-LSAT_6X97580, gene-LSAT_7X25241, gene-LSAT_7X31941, gene-LSAT_8X123201, gene-LSAT_9X117900